# Chromatin organisation > DNA methylation > cytosine methylation reader activities > methylation reader (MBD1-4/12)

Organism: Beta vulgaris
Source: MapMan bin assignment (PLAZA 5.0)

Genes assigned to this bin (4):
EL10Ac1g02087, EL10Ac2g03640, EL10Ac7g17190, EL10Ac4g08969

Identifier: 12.5.4.1
Parent bin: Chromatin organisation > DNA methylation > cytosine methylation reader activities
